MicroRNAs in cancer - Neogale vison (American mink)
KEGG pathway nvs05206
Organism: Neogale vison (American mink) (Eukaryotes > Animals > Mammals > Carnivora)
Projected from a reference pathway through KEGG orthologs, so not all of it need apply to this organism.
Class: Human Diseases > Cancer: overview

MicroRNA (miRNA) is a cluster of small non-encoding RNA molecules of 21 - 23 nucleotides in length, which controls gene expression post-transcriptionally either via the degradation of target mRNAs or the inhibition of protein translation. Using high-throughput profiling, dysregulation of miRNAs has been widely observed in different stages of cancer. The upregulation (overexpression) of specific miRNAs could lead to the repression of tumor suppressor gene expression, and conversely the downregulation of specific miRNAs could result in an increase of oncogene expression; both these situations induce subsequent malignant effects on cell proliferation, differentiation, and apoptosis that lead to tumor growth and progress. The miRNA signatures of cancer observed in various studies differ significantly. These inconsistencies occur due to the differences in the study populations and methodologies used. This pathway map shows the summarized results from various studies in 9 cancers, each of which is presented in a review article.

## Genes
WNT3 (122906111): wingless-type MMTV integration site family, member 3 [K00312]
WNT3A (122915172): wingless-type MMTV integration site family, member 3 [K00312]
HMOX1 (122891620): heme oxygenase 1 [K00510; EC 1.14.14.18]
DNMT1 (122909746): DNA (cytosine-5)-methyltransferase 1 isoform X1 [K00558; EC 2.1.1.37]
PIK3CD (122899425): phosphatidylinositol 4,5-bisphosphate 3-kinase catalytic subunit delta isoform isoform X1 [K00922; EC 2.7.1.153]
PIK3CA (122908712): phosphatidylinositol 4,5-bisphosphate 3-kinase catalytic subunit alpha isoform [K00922; EC 2.7.1.153]
PIK3CB (122908899): phosphatidylinositol 4,5-bisphosphate 3-kinase catalytic subunit beta isoform [K00922; EC 2.7.1.153]
PTEN (122900668): phosphatidylinositol 3,4,5-trisphosphate 3-phosphatase and dual-specificity protein phosphatase PTEN [K01110; EC 3.1.3.16, 3.1.3.48, 3.1.3.67]
PLCG1 (122916074): 1-phosphatidylinositol 4,5-bisphosphate phosphodiesterase gamma-1 isoform X1 [K01116; EC 3.1.4.11]
PLAU (122900809): urokinase-type plasminogen activator [K01348; EC 3.4.21.73]
MMP9 (122916017): matrix metalloproteinase-9 [K01403; EC 3.4.24.35]
GLS2 (122891416): glutaminase liver isoform, mitochondrial isoform X1 [K01425; EC 3.5.1.2]
GLS (122902128): glutaminase kidney isoform, mitochondrial isoform X1 [K01425; EC 3.5.1.2]
APC2 (122909947): adenomatous polyposis coli protein 2 isoform X1 [K02085]
APC (122916772): adenomatous polyposis coli protein isoform X1 [K02085]
CDK6 (122904813): cyclin-dependent kinase 6 [K02091; EC 2.7.11.22]
BCL2 (122902835): apoptosis regulator Bcl-2 isoform X1 [K02161]
CASP3 (122889990): caspase-3 [K02187; EC 3.4.22.56]
FZD3 (122889673): frizzled 3 [K02329]
MCL1 (122900437): LOW QUALITY PROTEIN: induced myeloid leukemia cell differentiation protein Mcl-1 [K02539]
NFKB1 (122889330): nuclear factor NF-kappa-B p105 subunit isoform X1 [K02580]
NOTCH1 (122917128): Notch 1 [K02599]
PIK3R3 (122899916): phosphatidylinositol 3-kinase regulatory subunit gamma [K02649]
PIK3R2 (122909588): phosphatidylinositol 3-kinase regulatory subunit beta [K02649]
PIK3R1 (122918946): phosphatidylinositol 3-kinase regulatory subunit alpha isoform X1 [K02649]
PRKCA (122906063): protein kinase C alpha type [K02677; EC 2.7.11.13]
HRAS (122913220): GTPase HRas isoform X1 [K02833]
SOS2 (122894274): son of sevenless homolog 2 isoform X1 [K03099]
SOS1 (122915138): son of sevenless homolog 1 isoform X1 [K03099]
PDGFA (122895287): platelet-derived growth factor subunit A [K04359]
EGFR (122904647): epidermal growth factor receptor [K04361; EC 2.7.10.1]
PDGFRA (122919222): platelet-derived growth factor receptor alpha isoform X1 [K04363; EC 2.7.10.1]
GRB2 (122905991): growth factor receptor-bound protein 2 [K04364]
RAF1 (122909192): RAF proto-oncogene serine/threonine-protein kinase isoform X1 [K04366; EC 2.7.11.1]
MAP2K1 (122892965): dual specificity mitogen-activated protein kinase kinase 1 [K04368; EC 2.7.12.2]
MAP2K2 (122909871): dual specificity mitogen-activated protein kinase kinase 2 [K04369; EC 2.7.12.2]
MAPK3 (122895342): mitogen-activated protein kinase 3 [K04371; EC 2.7.11.24]
MAPK1 (122903200): mitogen-activated protein kinase 1 [K04371; EC 2.7.11.24]
MYC (122904298): myc proto-oncogene protein [K04377]
STMN1 (122899600): stathmin [K04381]
CRKL (122903191): crk-like protein [K04438]
CRK (122906356): adapter molecule crk isoform X1 [K04438]
RPS6KA5 (122892980): ribosomal protein S6 kinase alpha-5 isoform X1 [K04445; EC 2.7.11.1]
TP53 (122906719): cellular tumor antigen p53 [K04451]
MAPK7 (122906879): mitogen-activated protein kinase 7 [K04464; EC 2.7.11.24]
EP300 (122891583): histone acetyltransferase p300 [K04498; EC 2.3.1.48]
CREBBP (122895878): CREB-binding protein isoform X1 [K04498; EC 2.3.1.48]
CCND1 (122913270): G1/S-specific cyclin-D1 [K04503]
RHOA (122909429): transforming protein RhoA [K04513]
ROCK1 (122902995): rho-associated protein kinase 1 isoform X1 [K04514; EC 2.7.11.39]
BMPR2 (122902204): bone morphogenetic protein receptor type-2 [K04671; EC 2.7.11.30]
STAT3 (122906196): signal transducer and activator of transcription 3 isoform X1 [K04692]
SOCS1 (122895378): suppressor of cytokine signaling 1 [K04694]
PIM1 (122907454): serine/threonine-protein kinase pim-1 [K04702; EC 2.7.11.1]
ATM (122912225): serine-protein kinase ATM isoform X1 [K04728; EC 2.7.11.1]
ERBB2 (122906299): receptor tyrosine-protein kinase erbB-2 [K05083; EC 2.7.10.1]
ERBB3 (122890843): receptor tyrosine-protein kinase erbB-3 isoform X1 [K05084; EC 2.7.10.1]
PDGFRB (122894113): platelet-derived growth factor receptor beta isoform X1 [K05089; EC 2.7.10.1]
FGFR3 (122919116): fibroblast growth factor receptor 3 isoform X1 [K05094; EC 2.7.10.1]
MET (122905007): hepatocyte growth factor receptor [K05099; EC 2.7.10.1]
VEGFA (122901177): vascular endothelial growth factor A [K05448]
EFNA2 (122909963): ephrin-A2 [K05462]
EFNA5 (122917051): ephrin-A5 isoform X1 [K05462]
EFNA3 (122918247): ephrin-A3 isoform X1 [K05462]
EFNA4 (122918249): ephrin-A4 [K05462]
EFNA1 (122918264): ephrin-A1 [K05462]
ABCB1 (122904777): ATP-dependent translocase ABCB1 isoform X1 [K05658; EC 7.6.2.2]
ABCC1 (122895586): multidrug resistance-associated protein 1 [K05665; EC 7.6.2.3]
PAK4 (122911657): serine/threonine-protein kinase PAK 4 [K05734; EC 2.7.11.1]
RDX (122912215): radixin isoform X1 [K05762]
PLCG2 (122911198): 1-phosphatidylinositol 4,5-bisphosphate phosphodiesterase gamma-2 isoform X1 [K05859; EC 3.1.4.11]
CDC25B (122916228): M-phase inducer phosphatase 2 [K05866; EC 3.1.3.48]
CDC25C (122891205): M-phase inducer phosphatase 3 isoform X1 [K05867; EC 3.1.3.48]
HDAC1 (122899699): histone deacetylase 1 [K06067; EC 3.5.1.98]
HDAC2 (122903407): histone deacetylase 2 isoform X1 [K06067; EC 3.5.1.98]
122912289: histone deacetylase 1 [K06067; EC 3.5.1.98]
TNXB (122911352): tenascin-X isoform X1 [K06252]
TNC (122917316): tenascin isoform X1 [K06252]
TNR (122918658): tenascin-R isoform X1 [K06252]
TNN (122918661): tenascin-N [K06252]
CD44 (122912838): CD44 antigen [K06256]
ITGA5 (122892628): integrin alpha-5 [K06484]
ITGB3 (122906101): integrin beta-3 [K06493]
ABL1 (122917157): tyrosine-protein kinase ABL1 isoform X1 [K06619; EC 2.7.10.2]
E2F3 (122913122): transcription factor E2F3 isoform X1 [K06620]
CDKN1B (122891702): cyclin-dependent kinase inhibitor 1B [K06624]
CDKN1A (122907321): cyclin-dependent kinase inhibitor 1 [K06625]
CCNE2 (122904429): G1/S-specific cyclin-E2 [K06626]
CCNE1 (122911494): G1/S-specific cyclin-E1 isoform X1 [K06626]
MDM2 (122892405): E3 ubiquitin-protein ligase Mdm2 isoform X1 [K06643; EC 2.3.2.27]
CDC25A (122909467): M-phase inducer phosphatase 1 isoform X1 [K06645; EC 3.1.3.48]
IRS2 (122907240): insulin receptor substrate 2 [K07187]
MTOR (122899446): serine/threonine-protein kinase mTOR [K07203; EC 2.7.11.1]
RPTOR (122905906): regulatory-associated protein of mTOR [K07204]
IKBKB (122889856): inhibitor of nuclear factor kappa-B kinase subunit beta isoform X1 [K07209; EC 2.7.11.10]
122915146: cytochrome P450 1B1 [K07410; EC 1.14.14.1]
122915540: 1,25-dihydroxyvitamin D(3) 24-hydroxylase, mitochondrial [K07436; EC 1.14.15.16]
122890430: LOW QUALITY PROTEIN: vimentin-like [K07606]
VIM (122891181): vimentin [K07606]
KRAS (122892446): GTPase KRas isoform X1 [K07827]
122899136: LOW QUALITY PROTEIN: GTPase NRas-like [K07828]
NRAS (122900359): GTPase NRas [K07828]
MMP16 (122904463): matrix metalloproteinase-16 (membrane-inserted) [K07996; EC 3.4.24.-]
EZR (122902884): ezrin isoform X1 [K08007]
DDIT4 (122900777): DNA damage-inducible transcript 4 protein [K08270]
ST14 (122912439): suppressor of tumorigenicity 14 protein isoform X1 [K08670; EC 3.4.21.109]
HMGA2 (122892094): high mobility group protein HMGI-C [K09283]
HOXD10 (122902618): homeobox protein Hox-D10 [K09295]
ZEB1 (122892423): zinc finger E-box-binding homeobox 1 isoform X1 [K09299]
E2F2 (122898612): transcription factor E2F2 [K09389]
RASSF1 (122909394): Ras association domain-containing protein 1 [K09850]
MDM4 (122918825): protein Mdm4 isoform X1 [K10127]
SERPINB5 (122902830): serpin B5 [K10139]
CCNG1 (122893205): cyclin-G1 [K10145]
122910457: cyclin G1 [K10145]
TP63 (122908803): tumor protein 63 isoform X1 [K10149]
CCND2 (122892551): G1/S-specific cyclin-D2 isoform X1 [K10151]
TPM1 (122894710): tropomyosin 1 [K10373]
122918734: tropomyosin 1 [K10373]
UBE2I (122896146): SUMO-conjugating enzyme UBC9 [K10577]
BRCA1 (122906161): breast cancer type 1 susceptibility protein isoform X1 [K10605; EC 2.3.2.27]
HDAC4 (122902464): histone deacetylase 4 isoform X1 [K11406; EC 3.5.1.98]
HDAC5 (122906148): histone deacetylase 5 isoform X1 [K11406; EC 3.5.1.98]
SIRT1 (122900725): NAD-dependent protein deacetylase sirtuin-1 isoform X1 [K11411; EC 2.3.1.286]
EZH2 (122905177): histone-lysine N-methyltransferase EZH2 isoform X1 [K11430; EC 2.1.1.356]
BMI1 (122890849): polycomb complex protein BMI-1 [K11459]
DICER1 (122894002): endoribonuclease Dicer [K11592; EC 3.1.26.-]
PTGS2 (122918633): prostaglandin G/H synthase 2 [K11987; EC 1.14.99.1]
TRIM71 (122909098): E3 ubiquitin-protein ligase TRIM71 [K12035; EC 2.3.2.27]
MARCKS (122903417): myristoylated alanine-rich C-kinase substrate [K12561]
HNRNPK (122917651): heterogeneous nuclear ribonucleoprotein K [K12886]
TGFB2 (122918428): transforming growth factor beta-2 proprotein isoform X1 [K13376]
SLC7A1 (122906994): high affinity cationic amino acid transporter 1 [K13863]
BAK1 (122910577): bcl-2 homologous antagonist/killer [K14021]
SLC45A3 (122918847): solute carrier family 45 member 3 [K15379]
IRS1 (122902369): insulin receptor substrate 1 [K16172]
BCL2L11 (122915099): bcl-2-like protein 11 isoform X1 [K16341]
THBS1 (122894202): thrombospondin-1 [K16857]
PDCD4 (122901109): programmed cell death protein 4 [K16865]
TIMP3 (122892229): metalloproteinase inhibitor 3 [K16866]
SPRY2 (122907173): protein sprouty homolog 2 [K17383]
PDGFB (122892168): platelet-derived growth factor subunit B isoform X1 [K17386]
KIF23 (122894101): kinesin-like protein KIF23 isoform X1 [K17387]
122913087: sororin-like [K17390]
122901369: insulin-like growth factor 2 mRNA-binding protein 1 [K17391]
IGF2BP1 (122906605): insulin-like growth factor 2 mRNA-binding protein 1 [K17391]
DNMT3A (122915260): DNA (cytosine-5)-methyltransferase 3A isoform X1 [K17398; EC 2.1.1.37]
DNMT3B (122916161): DNA (cytosine-5)-methyltransferase 3B isoform X1 [K17398; EC 2.1.1.37]
ZFPM2 (122905310): zinc finger protein ZFPM2 [K17442]
SHC4 (122893234): SHC-transforming protein 4 isoform X1 [K17449]
E2F1 (122916153): transcription factor E2F1 [K17454]
BMF (122892920): Bcl-2-modifying factor [K17460]
RECK (122917467): reversion-inducing-cysteine-rich protein with kazal motifs [K17461]
PRKCE (122916358): protein kinase C epsilon type [K18050; EC 2.7.11.13]
PRKCB (122895627): protein kinase C beta type isoform X1 [K19662; EC 2.7.11.13]
PRKCG (122911685): protein kinase C gamma type [K19663; EC 2.7.11.13]
NOTCH2 (122900397): Notch 2 [K20994]
NOTCH3 (122909557): Notch 3 [K20995]
NOTCH4 (122911276): Notch 4 [K20996]
FSCN1 (122895265): fascin [K23551]
ZEB2 (122903530): zinc finger E-box-binding homeobox 2 [K23560]
SOX4 (122913182): transcription factor SOX-4 [K23581]
FOXP1 (122909272): forkhead box protein P1 isoform X1 [K23582]
